Pentose phosphate pathway in Legionella santicrucis

Class: Carbohydrate degradation. Proteins placed by automatic annotation (unreviewed entries).

Sub-pathway: D-ribose 5-phosphate from D-ribulose 5-phosphate (non-oxidative stage)
Step 1 of 1: ribose-5-phosphate isomerase (EC 5.3.1.6). Genes: rpiA (Lsan_4116, A0A0W0YA09)
  aldehydo-D-ribose 5-phosphate = D-ribulose 5-phosphate [RHEA:14657]

Sub-pathway: D-ribulose 5-phosphate from D-glucose 6-phosphate (oxidative stage)
Step 1 of 3: glucose-6-phosphate dehydrogenase (NADP(+)) (EC 1.1.1.49); glucose-6-phosphate dehydrogenase [NAD(P)(+)] (EC 1.1.1.363). Genes: zwf (Lsan_3803, A0A0W0Y8W1)
  D-glucose 6-phosphate + NADP(+) = 6-phospho-D-glucono-1,5-lactone + NADPH + H(+) [RHEA:15841]
Step 2 of 3: 6-phosphogluconolactonase (EC 3.1.1.31). Genes: pgl (Lsan_3802, A0A0W0Y9A5)
  6-phospho-D-glucono-1,5-lactone + H2O = 6-phospho-D-gluconate + H(+) [RHEA:12556]
